thioredoxin pathway

Organism: Chromochloris zofingiensis
Source: CzofingiensisCyc enzyme list, placed on PMN pathways by enzyme name (computationally predicted pathway/genome database)

Reaction steps:
1. an oxidized thioredoxin + NADPH + H+ => a reduced thioredoxin + NADP+ (EC 1.8.1.9; THIOREDOXIN-REDUCT-NADPH-RXN)
   enzyme: thioredoxin reductase, encoded by Cz09g11010, Cz01g18010, Cz05g11110, Cz13g18110, Cz11g09280
   follows step 2
2. a reduced thioredoxin + an oxidized electron carrier => an oxidized thioredoxin + a reduced two electron carrier (THIOREDOXIN-RXN)
   no enzyme is linked to this step in the database

Genes (5): Cz09g11010, Cz01g18010, Cz05g11110, Cz13g18110, Cz11g09280

Identifier: THIOREDOX-PWY
Pathway class: Reductant Biosynthesis
Evidence in the reference record: experimental

Summary (from the reference record of this pathway):
General background: Thioredoxins are ubiquitous small proteins, i.e. thiol:disulfide oxidoreductases, which contain a reactive disulfide bridge. Therefore reduced thioredoxins have the ability to regulate a vast number of physiological functions by reducing disulfide bridges on target proteins. The so oxidized thiredoxins are then reduced back by thioredoxin reductases; the cyclic process referred to as thioredoxin system [PMID 15012197]. Thioredoxins are found in different cellular components such as cytosol (TRXh), mitochondria and chloroplasts (TRXm, f, x and y). Those thioredoxins are reduced by different electron donor systems; the chloroplastic thioredoxins using ferredoxin and the cytosolic/mitochondrial thioredoxins NADPH as electron source [PMID 15642341]. About the pathway: Two genes (NTRA, NTRB) encoding cytosolic and mitochondrial isoforms of thioredoxin disulfide reductase have been identified and partially characterized in Arabidopsis thaliana [PMID 8308900]. Using knock-out mutants of Arabidopsis the two genes have been shown to both express two splice variants each, encoding for cytosolic and mitochondrial isoforms. The results indicate that NTRA codes mainly for the cytosolic isoform and NTRB represents the major mitochondrial form [PMID 8308900] [PMID 15642341]. Recently a third isoform NTRC has been identified in rice which counterpart in Arabidopsis thaliana appears to be involved in plant protection against oxidative stress [PMID 15292215].
